Organism: Clostridium innocuum ATCC 14501, genome GCF_012317185.1 (Erysipelotrichia); 6 of 16 orthologous groups of one pathway present.

- GltA, Citrate synthase (COG0372; EC 2.3.3.16): G4D54_RS15525 (WP_002609801.1, 444 aa)
  oxaloacetate + acetyl-CoA + H2O = citrate + CoA + H(+)
- AcnA, Aconitase A (COG1048; EC 4.2.1.3): G4D54_RS15530 (WP_002609800.1, 640 aa)
  citrate = D-threo-isocitrate
- LeuB, Isocitrate dehydrogenase (COG0473; EC 1.1.1.42): G4D54_RS13795 (WP_002610414.1, 359 aa), G4D54_RS15520 (WP_002609803.1, 331 aa)
  D-threo-isocitrate + NADP(+) = 2-oxoglutarate + CO2 + NADPH
- FumC, Fumarase hydratase, class II (COG0114; EC 4.2.1.2): G4D54_RS07185 (WP_002608320.1, 454 aa)
  (S)-malate = fumarate + H2O
- Mdh, Malate dehydrogenase (COG0039; EC 1.1.1.37): G4D54_RS16250 (WP_002609542.1, 316 aa), G4D54_RS16255 (WP_002609540.1, 316 aa)
  (S)-malate + NAD(+) = oxaloacetate + NADH + H(+)
- AllD, Malate dehydrogenase (COG2055; EC 1.1.1.37): G4D54_RS22360 (WP_002606519.1, 333 aa)
  (S)-malate + NAD(+) = oxaloacetate + NADH + H(+)
Not found in this genome: AcnB (COG1049), Icd (COG0538), IcdM (COG2838), SucA (COG0567), SucD (COG0074), SucC (COG0045), SdhA (COG1053), SdhB/FrdB (COG0479), TtdA (COG1951), FumA (COG1838)

Pathway or system: TCA cycle.
